N(7)-methylguanine-tRNA biosynthesis in Providencia stuartii

Class: tRNA modification. Proteins placed by automatic annotation (unreviewed entries).

Member: tRNA (guanine(46)-N(7))-methyltransferase (EC 2.1.1.33). Genes: trmB (A3Q29_02520, A0A1S1HQD3)
  guanosine(46) in tRNA + S-adenosyl-L-methionine = N(7)-methylguanosine(46) in tRNA + S-adenosyl-L-homocysteine [RHEA:42708]
